Organism: Canis lupus familiaris
Source: Rat Genome Database Pathway Ontology annotations
Evidence codes: ISO sequence orthology

Genes annotated directly: ISO from SMPDB (59):
- TPM1 (tropomyosin 1)
- SNTB2 (syntrophin beta 2)
- ATP1B4 (ATPase Na+/K+ transporting family member beta 4)
- SNTB1 (syntrophin beta 1)
- CACNA2D2 (calcium voltage-gated channel auxiliary subunit alpha2delta 2)
- TNNT1 (troponin T1, slow skeletal type)
- KCNJ3 (potassium inwardly rectifying channel subfamily J member 3)
- PLN (phospholamban)
- RYR2 (ryanodine receptor 2)
- KCNIP2 (potassium voltage-gated channel interacting protein 2)
- ATP1B2 (ATPase Na+/K+ transporting subunit beta 2)
- ABCC9 (ATP binding cassette subfamily C member 9)
- SLC8A1 (solute carrier family 8 member A1)
- KCNJ2 (potassium inwardly rectifying channel subfamily J member 2)
- PLCB1 (phospholipase C beta 1)
- DLG1 (discs large MAGUK scaffold protein 1)
- KCNJ8 (potassium inwardly rectifying channel subfamily J member 8)
- ATP1A4 (ATPase Na+/K+ transporting subunit alpha 4)
- ABCC8 (ATP binding cassette subfamily C member 8)
- TNNI1 (troponin I1, slow skeletal type)
- CACNB1 (calcium voltage-gated channel auxiliary subunit beta 1)
- TNNC2 (troponin C2, fast skeletal type)
- KCNH2 (potassium voltage-gated channel subfamily H member 2)
- KCNJ5 (potassium inwardly rectifying channel subfamily J member 5)
- CACNA1G (calcium voltage-gated channel subunit alpha1 G)
- SCN5A (sodium voltage-gated channel alpha subunit 5)
- PRKACA (protein kinase cAMP-activated catalytic subunit alpha)
- TNNT3 (troponin T3, fast skeletal type)
- TNNC1 (troponin C1, slow skeletal and cardiac type)
- ADRB1 (adrenoceptor beta 1)
- CACNA1C (calcium voltage-gated channel subunit alpha1 C)
- TPM2 (tropomyosin 2)
- KCNJ4 (potassium inwardly rectifying channel subfamily J member 4)
- ITPR1 (inositol 1,4,5-trisphosphate receptor type 1)
- KCNJ11 (potassium inwardly rectifying channel subfamily J member 11)
- ATP1B3 (ATPase Na+/K+ transporting subunit beta 3)
- CHRM2 (cholinergic receptor muscarinic 2)
- TNNT2 (troponin T2, cardiac type)
- ALG10 (ALG10 alpha-1,2-glucosyltransferase)
- ATP1B1 (ATPase Na+/K+ transporting subunit beta 1)
- SNTA1 (syntrophin alpha 1)
- KCNQ1 (potassium voltage-gated channel subfamily Q member 1)
- FXYD2 (FXYD domain containing ion transport regulator 2)
- KCNA5 (potassium voltage-gated channel subfamily A member 5)
- KCNE1 (potassium voltage-gated channel subfamily E regulatory subunit 1)
- HCN4 (hyperpolarization activated cyclic nucleotide gated potassium channel 4)
- ATP1A1 (ATPase Na+/K+ transporting subunit alpha 1)
- CALM1 (calmodulin 1)
- KCNK1 (potassium two pore domain channel subfamily K member 1)
- KCNE2 (potassium voltage-gated channel subfamily E regulatory subunit 2)
- ATP1A3 (ATPase Na+/K+ transporting subunit alpha 3)
- CACNA1H (calcium voltage-gated channel subunit alpha1 H)
- KCND3 (potassium voltage-gated channel subfamily D member 3)
- ATP2A2 (ATPase sarcoplasmic/endoplasmic reticulum Ca2+ transporting 2)
- PRKAR1A (protein kinase cAMP-dependent type I regulatory subunit alpha)
- AGTR1 (angiotensin II receptor type 1)
- TNNI2 (troponin I2, fast skeletal type)
- TNNI3 (troponin I3, cardiac type)
- MYLK (myosin light chain kinase)

Pathway: isoprenaline pharmacodynamics pathway
The pathway of isoprenaline-target interaction and of the biochemical or physiological responses to drug. The drug is a non-selective beta adrenergic agonist used for the treatment of heart block and slow heart rate.  Genetic variations can cause differences in the response of the organism to the drug.
Identifier: PW:0002503
Parent terms: is a isoprenaline drug pathway
